# Histidine metabolism - Dietzia kunjamensis
KEGG pathway dkn00340
Organism: Dietzia kunjamensis (Prokaryotes > Bacteria > Actinomycetota > Dietzia)
The steps and any description are KEGG's general ones. This genome's genes are matched to them by orthology.
Class: Metabolism > Amino acid metabolism

Histidine biosynthesis, PRPP => histidine (module M00026, partly present):
1) 5-Phospho-alpha-D-ribose 1-diphosphate <=> 1-(5-Phospho-D-ribosyl)-ATP. 1-(5-Phospho-D-ribosyl)-ATP + Diphosphate <=> ATP + 5-Phospho-alpha-D-ribose 1-diphosphate (R01071, EC 2.4.2.17). Catalysed by ATP phosphoribosyltransferase: hisG (NHB83_07470).
2) 1-(5-Phospho-D-ribosyl)-ATP => Phosphoribosyl-AMP. 1-(5-Phospho-D-ribosyl)-ATP + H2O <=> Phosphoribosyl-AMP + Diphosphate (R04035, EC 3.6.1.31). Catalysed by phosphoribosyl-ATP pyrophosphohydrolase: NHB83_07475.
3) Phosphoribosyl-AMP => 5-(5-Phospho-D-ribosylaminoformimino)-1-(5-phosphoribosyl)-imidazole-4-carboxamide. Phosphoribosyl-AMP + H2O <=> 5-(5-Phospho-D-ribosylaminoformimino)-1-(5-phosphoribosyl)-imidazole-4-carboxamide (R04037, EC 3.5.4.19). Catalysed by phosphoribosyl-AMP cyclohydrolase: hisI (NHB83_06595).
4) 5-(5-Phospho-D-ribosylaminoformimino)-1-(5-phosphoribosyl)-imidazole-4-carboxamide <=> N-(5'-Phospho-D-1'-ribulosylformimino)-5-amino-1-(5''-phospho-D-ribosyl)-4-imidazolecarboxamide (R04640, EC 5.3.1.16). Catalysed by phosphoribosyl isomerase A: priA (NHB83_06580).
5) N-(5'-Phospho-D-1'-ribulosylformimino)-5-amino-1-(5''-phospho-D-ribosyl)-4-imidazolecarboxamide => D-erythro-1-(Imidazol-4-yl)glycerol 3-phosphate. N-(5'-Phospho-D-1'-ribulosylformimino)-5-amino-1-(5''-phospho-D-ribosyl)-4-imidazolecarboxamide + L-Glutamine <=> D-erythro-1-(Imidazol-4-yl)glycerol 3-phosphate + 1-(5'-Phosphoribosyl)-5-amino-4-imidazolecarboxamide + L-Glutamate (R04558, EC 4.3.2.10). Catalysed by imidazole glycerol-phosphate synthase subunit HisF: hisF (NHB83_06590); imidazole glycerol-phosphate synthase subunit HisH: hisH (NHB83_06570).
6) D-erythro-1-(Imidazol-4-yl)glycerol 3-phosphate => 3-(Imidazol-4-yl)-2-oxopropyl phosphate. D-erythro-1-(Imidazol-4-yl)glycerol 3-phosphate <=> 3-(Imidazol-4-yl)-2-oxopropyl phosphate + H2O (R03457, EC 4.2.1.19). Catalysed by imidazoleglycerol-phosphate dehydratase: hisB (NHB83_06560).
7) 3-(Imidazol-4-yl)-2-oxopropyl phosphate <=> L-Histidinol phosphate. L-Histidinol phosphate + 2-Oxoglutarate <=> 3-(Imidazol-4-yl)-2-oxopropyl phosphate + L-Glutamate (R03243, EC 2.6.1.9). Catalysed by histidinol-phosphate aminotransferase: NHB83_01575, cobC (NHB83_05835), NHB83_06555.
8) L-Histidinol phosphate => L-Histidinol. Reaction R03013. No gene is listed for this step.
9) L-Histidinol => L-Histidinal. L-Histidinol + NAD+ <=> L-Histidinal + NADH + H+ (R03012, EC 1.1.1.23). Catalysed by histidinol dehydrogenase: hisD (NHB83_06550).
10) L-Histidinal => L-Histidine. L-Histidinal + H2O + NAD+ <=> L-Histidine + NADH + H+ (R01163, EC 1.1.1.23). Catalysed by histidinol dehydrogenase: hisD.

Further reactions:
  L-Histidine => Hercynine. L-Histidine + 3 S-Adenosyl-L-methionine + H+ <=> Hercynine + 3 S-Adenosyl-L-homocysteine (R01169, EC 2.1.1.44). Catalysed by L-histidine Nalpha-methyltransferase: egtD (NHB83_14345).
  Imidazole-4-acetaldehyde => Imidazole-4-acetate. Imidazole-4-acetaldehyde + NAD+ + H2O <=> Imidazole-4-acetate + NADH + H+ (R04065, EC 1.2.1.3). Catalysed by aldehyde dehydrogenase (NAD+): NHB83_04620, NHB83_12065, NHB83_15080.
  N-Methylhistamine => Methylimidazole acetaldehyde. N-Methylhistamine + H2O + Oxygen <=> Methylimidazole acetaldehyde + Ammonia + Hydrogen peroxide (R04674, EC 1.4.3.4). Catalysed by monoamine oxidase: NHB83_10130.
